Organism: Lotus japonicus
Source: MapMan bin assignment (MapMan store resource 543)

Genes assigned to this bin (1):
- lotjagi1g1v0555700

MapMan bin: Cell division > cell cycle organisation > cell cycle control > MuvB/DREAM regulatory complexes > component LIN52-like
Identifier: 13.2.1.9.2
Parent bin: Cell division > cell cycle organisation > cell cycle control > MuvB/DREAM regulatory complexes
